One subsystem of AGORA2 Propionibacterium granulosum DSM 20700, a genome-scale metabolic model of Propionibacterium granulosum DSM 20700, version 2.01: 3 reactions and 2 genes.
Reactions are grouped by the subsystem they have in other AGORA2 strains.

1. tryptophan synthase (indoleglycerol phosphate), EC 4.2.1.20
   C-(3-Indolyl)-glycerol 3-phosphate + L-serine => Glyceraldehyde 3-phosphate + Water + L-tryptophan  (cytoplasm)
   Genes: (unknown gene and g.207782.CDS.794) or g.207782.CDS.1222

2. tryptophan synthase (indoleglycerol phosphate), EC 4.1.2.8, 4.2.1.20
   C-(3-Indolyl)-glycerol 3-phosphate => Glyceraldehyde 3-phosphate + Indole  (cytoplasm)
   Genes: (unknown gene and g.207782.CDS.794) or g.207782.CDS.1222

3. tryptophan synthase (indole), EC 4.2.1.122, 4.2.1.20
   Indole + L-serine => Water + L-tryptophan  (cytoplasm)
   Genes: (unknown gene and g.207782.CDS.794) or g.207782.CDS.1222

Subsystem: Tryptophan metabolism